# Solute transport > carrier-mediated transport > MOP superfamily

Organism: Coffea canephora
Source: MapMan bin assignment (PLAZA 5.0)

Solute transport > carrier-mediated transport > MOP superfamily > MATE family (70):
Cc00_g02170, Cc00_g02830, Cc00_g07510, Cc00_g20790, Cc00_g20800, Cc00_g21750, Cc00_g30030, Cc02_g02550, Cc02_g03390, Cc02_g17020, Cc02_g17930, Cc02_g17940, Cc02_g17950, Cc02_g27950, Cc02_g28220, Cc02_g28230, Cc02_g38250, Cc03_g01620, Cc04_g06710, Cc05_g00390, Cc05_g00440, Cc05_g00460, Cc05_g00500, Cc05_g04730, Cc05_g04780,
Cc05_g04790, Cc05_g04800, Cc05_g11890, Cc06_g00460, Cc06_g00790, Cc06_g00800, Cc06_g10550, Cc06_g13530, Cc06_g13540, Cc06_g14650, Cc06_g16970, Cc06_g17250, Cc07_g05950, Cc07_g06530, Cc07_g08450, Cc07_g08460, Cc07_g08470, Cc07_g11590, Cc07_g11600, Cc07_g14380, Cc07_g14390, Cc07_g14400, Cc07_g14410, Cc07_g14420, Cc08_g13450,
Cc08_g13990, Cc09_g01770, Cc09_g01780, Cc09_g09420, Cc09_g10630, Cc09_g10640, Cc10_g06510, Cc10_g06520, Cc10_g06540, Cc10_g06550, Cc11_g06110, Cc11_g06160, Cc11_g09210, Cc11_g09220, Cc11_g09230, Cc11_g09240, Cc11_g09250, Cc11_g15660, Cc11_g15670, Cc11_g15680

Solute transport > carrier-mediated transport > MOP superfamily > lipid-linked oligosaccharide transporter (RFT) (1):
Cc02_g04430

Identifier: 24.2.4
Parent bin: Solute transport > carrier-mediated transport
Child terms with annotated genes: Solute transport > carrier-mediated transport > MOP superfamily > MATE family (70); Solute transport > carrier-mediated transport > MOP superfamily > lipid-linked oligosaccharide transporter (RFT) (1)
